Arginine and proline metabolism in Blautia faecis ERR2221099
Subsystem of AGORA2 Blautia faecis ERR2221099, a genome-scale metabolic model of Blautia faecis ERR2221099, version 2.01. It holds 14 reactions and 18 genes.

1. 5-deoxyadenosine nuclosidase
   5-Deoxyadenosine + Water => 5-deoxyribose + Adenine  (cytosol)

2. acetylornithine transaminase, EC 2.6.1.11
   N(2)-acetyl-L-ornithine + 2-Oxoglutarate <=> 2-acetamido-5-oxopentanoate + L-glutamate  (cytosol)
   Genes: ERR2221099.contigs.RAST.CDS.465

3. glutamate 5-kinase, EC 2.7.2.11
   ATP + L-glutamate => ADP + L-Glutamate 5-phosphate  (cytosol)
   Genes: ERR2221099.contigs.RAST.CDS.3193

4. Glutamate-5-semialdehyde dehydrogenase, reversible, EC 1.2.1.41
   L-Glutamate 5-phosphate + proton + Nicotinamide adenine dinucleotide phosphate - reduced <=> L-Glutamate 5-semialdehyde + Nicotinamide adenine dinucleotide phosphate + hydrogenphosphate  (cytosol)
   Genes: ERR2221099.contigs.RAST.CDS.3196

5. ornithine transacetylase, EC 2.3.1.35
   N(2)-acetyl-L-ornithine + L-glutamate <=> N-acetyl-L-glutamate(2-) + Ornithine  (cytosol)
   Genes: ERR2221099.contigs.RAST.CDS.463

6. acetylglutamate kinase, EC 2.7.2.8
   N-acetyl-L-glutamate(2-) + ATP => N-acetyl-L-gamma-glutamyl phosphate(3-) + ADP  (cytosol)
   Genes: ERR2221099.contigs.RAST.CDS.464

7. arginine decarboxylase, EC 4.1.1.19
   L-arginine + proton => agmatinium(2+) + Carbon dioxide  (cytosol)
   Genes: ERR2221099.contigs.RAST.CDS.550 or ERR2221099.contigs.RAST.CDS.1363

8. agmatinase, EC 3.5.3.11
   agmatinium(2+) + Water => Putrescine + Urea  (cytosol)
   Genes: ERR2221099.contigs.RAST.CDS.1361

9. Carbamate kinase
   ATP + Carbon dioxide + Ammonium => ADP + Carbamoyl phosphate + 2 proton  (cytosol)
   Genes: ERR2221099.contigs.RAST.CDS.3589 or ERR2221099.contigs.RAST.CDS.1504

10. L-Erythro-4-Hydroxyglutamate:2-Oxoglutarate Aminotransferase, EC 2.6.1.1
   2-Oxoglutarate + erythro-4-hydroxy-L-glutamate(1-) => 4-hydroxy-2-oxoglutarate(2-) + L-glutamate  (cytosol)
   Genes: ERR2221099.contigs.RAST.CDS.113 or ERR2221099.contigs.RAST.CDS.624 or ERR2221099.contigs.RAST.CDS.2984 or ERR2221099.contigs.RAST.CDS.2491

11. 2-dehydro-3-deoxy-phosphogluconate aldolase, EC 4.1.2.14
   4-hydroxy-2-oxoglutarate(2-) <=> glyoxylate + Pyruvate  (cytosol)
   Genes: (ERR2221099.contigs.RAST.CDS.2215 or ERR2221099.contigs.RAST.CDS.3937) and (ERR2221099.contigs.RAST.CDS.2215 or ERR2221099.contigs.RAST.CDS.3937)

12. methylthioadenosine nucleosidase, EC 3.2.2.16
   5-Methylthioadenosine + Water => 5-Methylthio-D-ribose + Adenine  (cytosol)
   Genes: ERR2221099.contigs.RAST.CDS.3160 and ERR2221099.contigs.RAST.CDS.3160

13. L-ProlineNADP+ 5-oxidoreductase, EC 1.5.1.2
   Nicotinamide adenine dinucleotide phosphate + L-proline <=> 1-Pyrroline-5-carboxylate + 2 proton + Nicotinamide adenine dinucleotide phosphate - reduced  (cytosol)
   Genes: ERR2221099.contigs.RAST.CDS.2094

14. L-ProlineNAD+ 5-Oxidoreductase, EC 1.5.1.2, 1.5.99.8
   Nicotinamide adenine dinucleotide + L-proline => 1-Pyrroline-5-carboxylate + 2 proton + Nicotinamide adenine dinucleotide - reduced  (cytosol)
   Genes: ERR2221099.contigs.RAST.CDS.2094

Genes: ERR2221099.contigs.RAST.CDS.464, ERR2221099.contigs.RAST.CDS.465, ERR2221099.contigs.RAST.CDS.1361, ERR2221099.contigs.RAST.CDS.550, ERR2221099.contigs.RAST.CDS.1363, ERR2221099.contigs.RAST.CDS.3589, ERR2221099.contigs.RAST.CDS.1504, ERR2221099.contigs.RAST.CDS.2215, ERR2221099.contigs.RAST.CDS.3937, ERR2221099.contigs.RAST.CDS.113, ERR2221099.contigs.RAST.CDS.624, ERR2221099.contigs.RAST.CDS.2984, ERR2221099.contigs.RAST.CDS.2491, ERR2221099.contigs.RAST.CDS.3196, ERR2221099.contigs.RAST.CDS.3193, ERR2221099.contigs.RAST.CDS.3160, ERR2221099.contigs.RAST.CDS.463, ERR2221099.contigs.RAST.CDS.2094